Pyrimidine biosynthesis in Thermodesulfomicrobium WS

Genome GCF_027925145.1 (Thermodesulfobacteriota); 9 of 10 orthologous groups present.

- PyrB, Asparta (COG0540; Hte carbamoyltransferase, catalytic subunit): QMF81_RS03065 (WP_281751905.1, 323 aa)
- AllB, Dihydroorotase (COG0044; EC 3.5.2.3): QMF81_RS03060 (WP_281751903.1, 428 aa)
  (S)-dihydroorotate + H2O = N-carbamoyl-L-aspartate + H(+)
- PyrD, Dihydroorotate dehydrogenase (COG0167; EC 1.3.5.2): QMF81_RS01405 (WP_281751301.1, 305 aa)
  (S)-dihydroorotate + a quinone = orotate + a quinol
- PyrE, Orotate phosphoribosyltransferase (COG0461; EC 2.4.2.10): QMF81_RS03165 (WP_281752917.1, 196 aa)
  orotidine 5'-phosphate + diphosphate = orotate + 5-phospho-alpha-D-ribose 1-diphosphate
- PyrF, Orotidine-5'-phosphate decarboxylase (COG0284; EC 4.1.1.23): QMF81_RS01335 (WP_281751275.1, 245 aa)
  orotidine 5'-phosphate + H(+) = UMP + CO2
- Adk, Adenylate kinase (COG0563; EC 2.7.4.3): QMF81_RS04140 (WP_281752287.1, 223 aa)
  AMP + ATP = 2 ADP
- PyrH, Uridylate kinase (COG0528; EC 2.7.4.22): QMF81_RS02085 (WP_281751570.1, 239 aa)
  UMP + ATP = UDP + ADP
- Ndk, Nucleoside diphosphate kinase (COG0105; EC 2.7.4.6): QMF81_RS04595 (WP_281752461.1, 138 aa)
  (1) a ribonucleoside 5'-diphosphate + ATP = a ribonucleoside 5'-triphosphate + ADP. (2) a 2'-deoxyribonucleoside 5'-diphosphate + ATP = a 2'-deoxyribonucleoside 5'-triphosphate + ADP
- PyrG, CTP synthase (UTP-ammonia lyase) (COG0504; EC 6.3.4.2): QMF81_RS07985 (WP_281750259.1, 546 aa)
  UTP + L-glutamine + ATP + H2O = CTP + L-glutamate + ADP + phosphate + 2 H(+)
Not found in this genome: PyrC (COG0418)
